One subsystem of AGORA2 Granulicatella adiacens ATCC 49175, a genome-scale metabolic model of Granulicatella adiacens ATCC 49175, version 2.01: 3 reactions and 2 genes.
Reactions are grouped by the subsystem they have in other AGORA2 strains.

1. adenylsuccinate lyase, EC 4.3.2.2
   N6-(1,2-Dicarboxyethyl)-AMP <=> AMP + Fumarate  (cytoplasm)
   Genes: 638301.3.peg.636

2. adenylosuccinate lyase, EC 4.3.2.2
   (S)-2-[5-Amino-1-(5-phospho-D-ribosyl)imidazole-4-carboxamido]succinate <=> 5-Amino-1-(5-Phospho-D-ribosyl)imidazole-4-carboxamide + Fumarate  (cytoplasm)
   Genes: 638301.3.peg.636

3. phosphoribosylaminoimidazole synthase, EC 6.3.3.1
   ATP + 2-(Formamido)-N1-(5-phospho-D-ribosyl)acetamidine => ADP + 5-amino-1-(5-phospho-D-ribosyl)imidazole + 2 H+ + phosphate  (cytoplasm)
   Genes: 638301.3.636_11.peg

Subsystem: Purine synthesis